# RNA processing > organelle machinery > RNA modification > C-to-U RNA editing > PPR-type RNA editing factor activities > RNA editing factor (CWM1)

Organism: Vanilla planifolia
Source: MapMan bin assignment (PLAZA 5.0)

Genes assigned to this bin (1):
- HPP92_021753

Identifier: 16.11.3.3.4.61
Parent bin: RNA processing > organelle machinery > RNA modification > C-to-U RNA editing > PPR-type RNA editing factor activities
